ERF2 targets
Arabidopsis thaliana, PlantRegMap

Transcription factor gene: AT5G47220

Targets with a motif in open or footprinted chromatin (1600):
TTN5, PRMT3, AT1G61770, CESA2, AT5G24450, AT1G72530, FER3, COV1, AT5G43245, AT3G01316, ADR1-L2, NTRC, c-NAD-MDH1, AT1G04910, MIR165a, UCNL, AT3G02390, AT1G31410, POR C, AT1G74456, AT5G65615, AT1G12020, CYCA1;2, AT5G65120, AT3G10680,
AT2G23348, AT5G06560, AT2G20790, AT2G02440, AT5G15220, AT3G01060, AT1G28280, AT1G60505, GLN1.3, AT3G50230, AT3G24040, AT1G12470, FRA1, RBP45A, AT3G17626, AT1G30890, FHA2, AT2G32560, AT5G27650, PAS2, AT1G18560, AT1G75200, AT1G60080, AT2G44525, AT1G33415,
PDIL5-1, FLA16, GCH, AT3G13500, AT3G04350, AT1G21200, BAG4, NIG, AT5G10400, AT1G48640, AT3G02330, TAF15, AT1G02890, ASHR2, AT2G44200, NDP1, ELF7, AT1G02740, AT1G79080, AT2G20784, AT5G12850, AT1G34360, AT2G40020, AT5G16220, BGAL14,
CXE13, AT3G02790, REV7, AT1G29965, AT4G28180, SC35, AT3G01800, AT2G45530, AT4G23930, AT1G24040, AT4G11300, AT1G76728, AT2G46160, AACT1, AT1G27480, BZIP53, CAB1, MGP3, SECE1, AT2G44735, AT2G04235, AT3G23940, AT3G48810, AT2G03660, LPA1,
AT1G09110, HAM1, AT3G24506, FZF, AT5G19940, FAP1, AT5G11310, AT5G09380, EIF3G2, GSTU13, ELF4-L1, ABCB7, AT1G24050, AT1G21000, BZIP25, UMAMIT40, NAC019, MIR777, CLE40, PUP14, AT2G21780, AT2G35795, LSM1B, GPAT6, AT1G64680,
ELP2, AT1G17665, AT5G09540, AT1G68440, PRA1.G1, DPMS1, TBL1, NET3A, AT3G09480, AOC4, AT1G15175, AT1G02040, AT3G62620, AT3G12260, AT5G48835, CKS, KDTA, THO5, AT1G14300, AT1G14345, AT1G07820, AT3G09890, LPP3, NAGK, AT1G67792,
AT3G51180, ALMT9, TAFII21, AT3G02190, GH9B18, AT1G55625, AT1G71730, AT1G01930, CPSF73-II, NF-YA8, AT3G61010, AT5G61880, CIPK4, PDCB5, AT1G24350, AT2G43800, AT2G41190, CYCP1;1, AT3G02340, AT4G38490, AT3G05350, AT1G53325, EMB2762, AT3G18870, CBL3,
AT4G28430, AT4G15955, AT5G56140, TIM13, AT3G15290, AT1G44740, IRX9-L, AT1G08710, DRT102, AT2G39300, PIRL2, AT1G48200, AT4G17760, RLK4, STN8, AT5G51140, ASN3, AT5G57890, AT1G27435, AT5G11330, ATL63, AT2G37510, SNX2b, AT3G60480, AT3G58020,
HY2, E1 ALPHA, AT5G48530, AT4G28020, AT1G31840, AT3G19002, AT2G36430, ASG3, AT3G51265, AT4G15020, AQI, HSFA3, TIF3B1, AT4G18465, AT4G00590, AT1G33290, FHIT, SK20, AT4G00585, FUS5, AT2G37035, AT3G45050, VPS15, RHL41, AT2G44198,
AT5G61170, AT5G52010, INO80, AT5G24593, AT3G51270, AT4G15010, AT3G02760, AT5G01710, AT5G26680, AT3G50800, PGY1, AT2G19680, AT1G56180, AT3G02650, AT2G40316, AT5G25070, WRKY25, AT5G57150, LGT9, AT4G26555, AT3G52130, AT3G15280, AT1G54820, AT5G63000, AT5G03870,
AT2G04540, TDP1, HVA22K, RMA3, MHX, TOC64-III, AT2G43140, AT2G23321, SNM1, SNRK2.3, AT1G05280, AP1, WPP1, AT3G01930, AT3G56300, AT5G59060, AT1G07990, LBD4, AT5G44450, AT1G62970, UBC32, AT5G63010, AT5G17847, AT3G18880, AT5G15870,
AT1G78990, AT3G51530, AT1G26470, AT4G26480, AGP17, AIRP2, AT4G15830, LWD2, AT5G08420, MAPR3, LPD1, AT3G62810, TOM20-2, AT3G58660, AT2G05220, CAT5, RLP31, AGL30, STR16, AT1G01940, AT2G01820, AT1G21350, IDH-V, AT4G17085, UDG4,
AT4G25070, AT1G08390, CUL1, AT5G57567, AT1G48210, AT3G54250, IMS1, ABCA7, ELO3, AT3G16990, AT2G43460, AT5G55580, cICDH, AT3G62422, AT5G47090, NOF1, AT5G38220, AT2G38680, AT5G03905, RPS28, SAR1, AT3G27770, AT2G36300, AT1G16650, SWI3B,
AT5G17370, AT4G36370, LHCB6, AT3G29305, SWAP70, AT3G13223, MFP1, AT1G52550, AT2G36140, AT2G45620, AT2G46900, IMD2, RBP45B, AT4G39404, AT5G04047, AT2G41178, CPK5, AT3G11100, AT3G45740, AT5G40520, SDH2-3, GLU2, SK21, GSTF10, AT2G17030,
AT5G03350, CXIP1, OPT4, AT5G66860, AT4G25680, AT3G63390, AT4G13110, AT4G28010, NFXL2, FMN/FHY, EDA6, AT5G58020, IMPL1, AT1G31835, AT3G04600, RPB5E, MRH2, AT3G56830, AT1G57720, AT3G02420, AT3G10610, AT1G71850, RAB1C, FEI1, AT1G80550,
CSLG1, AT2G20280, AT4G29410, RCY1, AT2G21720, AT3G25716, AT4G26225, AT5G48830, Lhca6, AT4G01400, AT5G06360, AT5G02850, NF-YC4, ABCI20, AT5G06670, AT5G53340, RIE1, AT1G61880, LSM3A, AT1G79075, CRF1, AT5G60700, AT2G20920, EXP3, AT1G08950,
HDA15, NF-YC1, AT2G31140, OXA1, AT5G11840, emb1513, AT2G24580, AT5G15880, AT3G54625, TAFII15, AT1G68980, AT5G18800, SEC8, AT5G35110, mtACP2, AT5G06350, SDR5, FtsHi1, PDE320, YLMG2, AT4G19970, AT4G26230, AT1G71140, AT5G19050, AT5G23405,
ATIM, AT4G27090, AT2G43760, SUVH3, AT1G48950, AtSPO22, MGT7, TRFL5, MST1, AT3G07760, TTA2, ATOEP16-2, AT1G30070, AT3G61790, AT-HF, ARP6, AT1G29320, AT3G03100, AT5G64730, AT1G19650, AT1G71350, AT1G62181, AT1G75370, WYR, JAZ8,
AT5G02280, AT3G60300, AT1G54670, AT1G20580, AT3G57460, AT3G04850, AT5G14730, XRN2, AT3G01705, AT5G40530, SPR1, ATE2, AT4G03175, AT2G13550, AT1G06840, AT5G01881, WRKY15, PHT3;2, AT1G15165, ATL43, AT3G26020, AT1G48460, AT1G03687, UKL3, FBH4,
NMNAT, AT5G62950, BZIP60, AT4G15030, BLOS1, AT3G42630, AT5G66120, AT5G02815, AT2G03667, AT1G49380, emb1427, AT3G59340, AT5G05330, AT3G48660, CPB, DIS1, SS4, AFP2, DEG15, AT4G36550, APR2, AT5G04440, AT4G23330, AT5G56460, AT1G48560,
AT3G14075, UGT85A4, CYP83A1, AT3G61105, SOS5, AT2G44660, RAN3, CFM2, AT1G28940, CERK1, AT1G17520, AT5G53440, AT1G62421, ECR1, AT3G15356, SINAT2, AT4G29415, AT3G14120, BPM4, DAA1, MES9, NRAMP1, AT5G22390, AT4G19390, ERF-1,
AT1G29680, AT4G01865, AT5G48240, AT2G36240, AT1G04230, AT2G04230, PNM1, FIB2, RPS14, AT4G13360, Tudor1, AT5G01445, AT3G26890, AT3G46450, TED7, AT1G23280, AT4G35730, AT1G25682, AT5G62840, SERAT1;1, AT4G13500, AT4G39838, AT1G65070, AT5G50360, AT3G14920,
RPT5B, AT5G02870, AT1G69070, SDN2, OTC, RHB1A, AT4G21720, UGD1, AT5G08415, Fes1C, AT1G03250, MGP2, AT4G19985, Tic20-I, AT5G62900, AT3G58110, RS2Z32, RIN13, AT2G18740, RIBA2, AT5G63300, AT2G17630, AT3G44190, AT5G58450, AT3G17710,
RS31a, AT2G43990, AT1G75810, IPP2, FLA2, AT1G54310, RHL2, AKR2, AT1G65080, AT5G63080, PLA-I{beta]2, AT2G39020, ATS1, MGDC, AT1G27520, ENO1, AT3G18230, MAKR1, AT3G04590, AT5G47930, RPL4, AT1G13910, AT5G63085, AT2G20970, AT2G44820,
AT3G19740, PLS, AT3G07030, UTR1, AT1G27420, AT1G14780, AT1G70150, AT5G08540, AT1G11640, AT5G24879, AT1G12800, AT3G25430, OTP43, AT5G24130, AT2G39000, TBL27, AT1G19140, AT5G02950, AT5G58160, AT3G22100, ITPK4, AT1G12290, AT2G45290, AT1G72500, AT2G17972,
BAG6, A/N-InvB, FBA4, FHY1, AK-LYS1, AT3G58600, UGT71C3, STV1, CRK24, CCC1, PRA1.E, ATMRK1, AT3G15260, AT1G12790, FRS1, AT3G61160, AT4G26120, ABO5, EML1, AT5G17670, AT1G15830, AT1G73380, AT5G14850, NF-YB11, ULT1,
AT5G16860, AT4G02220, AT2G20635, NIT4, LBD41, AT4G27050, AT1G03180, AT2G33140, AT5G40660, AT5G27970, AT3G17620, AT5G05985, AT5G01175, AT4G34090, FRL1, AUG2, SAR3, AT1G73885, AT2G14255, AT5G50230, AT5G46390, TPK2, AT1G33360, AT3G58140, AT1G78790,
AT2G03470, AT1G15825, AT3G47610, AT2G03240, AT4G10800, AT2G31740, AT3G06150, PRA1.F4, AT1G33250, AT1G20691, AT2G01810, Y14, ETP1, ABA1, AT1G15150, AT3G16750, UCH1, AT3G04890, AT5G41640, AT1G02180, AT2G33180, CSR1, AT4G03405, AT2G38695, AT1G50410,
AT1G76590, PEX1, XXT4, NRAMP6, DBR1, AT5G66080, AT3G62050, AT5G06120, AT3G04780, PPa4, PSB28, AT3G27865, PP2-A15, AT3G16760, LHB1B1, MORF6, AT1G56130, AT3G09360, AT5G09655, SOS4, AT3G25210, AT2G39975, Mik, AT3G62370, AT5G18790,
SIP2, AT5G47030, PAL2, AT1G11710, IMD3, RS27A, AT5G67170, PMR5, AT5G48200, AT1G70590, AT1G26660, AT4G19150, SIB1, NPX1, AT3G49910, CRF6, AT-IE, AT5G65445, AT2G25520, CYCP4;1, AT2G41650, AT3G26700, HAM2, AT1G01448, AT5G60000,
AT5G11430, RALF23, AT2G18400, NDL1, emb2734, AT1G17330, AT4G04614, AT1G16445, AT4G10750, PABN1, CYCD3;3, AT4G18590, NRPA2, ROS3, PRMT1A, WIN1, AT2G17705, AT3G45830, AT3G27500, AT5G63440, ABCA2, AT3G28720, AT5G63380, CH1, AT3G23620,
AT3G45040, AT1G68568, AT5G25080, AT5G07890, AT2G26810, ESP1, CNX3, AT1G71740, PRA1.B2, LPPbeta, AT1G22320, RLP16, AT2G06000, CID8, AT2G30362, CDPK6, AT3G63510, AT2G28790, AT2G20330, AT5G14600, MEF29, AT1G69485, AT5G15175, AT1G01890, NF-YC11,
CPK30, BUB3.1, CSDP1, AT5G37930, AT4G27660, AT2G43690, SYP121, SULA, AT2G02400, AT1G06210, LRP1, AT1G70581, smB, AT2G25740, CW7, AT3G12835, UBP24, AT3G62710, AT5G03490, AT1G72090, AT1G27470, AT3G62200, AT1G29240, EMB93, AT4G39360,
AT2G40430, PAB4, AT5G11340, MEE15, SVR3, RRG, AT3G55160, AT2G32415, AT3G46750, PHT4;5, OTP51, CCR3, AT4G33467, CFIM-25, AT5G07900, PRR9, AT4G28005, AT3G02200, TTG1, RAD54, AT1G10720, rps15ab, AT1G77040, GGH2, RPL27AB,
FRS5, GEM, RANGAP1, AT3G10030, AT3G09630, AT3G01790, AT1G50510, AT5G60030, AT2G42240, AT1G52220, AT1G18280, AT5G41770, PCB2, AT5G67411, MGT4, AT2G35480, AT5G67220, UNE2, HVA22H, AT5G65207, AT5G63290, AT1G44920, RUS6, AT1G79290, DRB4,
AT2G17020, AT5G01670, AT4G38225, HMGB2, AT3G18190, AT5G52380, AT1G53760, AT1G34110, AT2G01300, AT5G49900, PERK14, scpl50, MSR2, AT5G23700, TERT, AT4G10740, PTP1, AT5G59945, AT4G35985, AT4G13180, AT5G57070, AT5G62060, AT1G59885, AT4G29560, AT4G13720,
AT3G04560, AT1G28815, AT5G13470, AT5G24880, AT3G59640, AT5G04050, AT3G26730, AT5G41170, bHLH11, AT2G32320, SYN1, THY-2, VRN5, HVA22B, AT1G05350, AT1G53785, CER9, AT4G40050, TIM44-1, AT4G00895, AT4G05460, CML37, AT5G09390, BGAL16, AT1G78265,
TEX1, GLY2, AT2G32315, RLK, HY5, AT2G45315, AT1G20060, AT1G52750, PAP13, AT4G21300, EULS3, AT3G26920, AT3G11460, AT5G62580, AT5G53490, AT5G24640, EDA9, AT5G43870, AT3G48800, SKIP5, AT2G16460, AT3G50140, FBS4, GDPD5, AT5G42440,
EMP1, AT2G37320, AT1G30800, AT3G06520, PGPS2, PK1, AT3G04160, AT3G22980, AT3G58610, AT1G15180, AT5G06330, AT5G57080, AT1G65950, AT5G01910, PIMT2, LFR, AT1G26160, AT2G36200, PRA1.A2, UPL1, AT1G72190, AT1G31870, AT4G29120, AT2G44770, AT1G72130,
AT3G57570, AT1G63110, RPL23AA, AT3G58090, HB20, RLP51, AT4G36050, AT5G18200, AT3G63400, AT3G09490, AN, AT1G06730, AT4G01023, NBP35, HDA08, PFL, AT3G19360, AT5G66540, AT4G35380, AT2G29770, MED6, AT3G56840, NDB2, AT4G02210, LHCB4.2,
RPS10B, OVA1, AT5G27730, AT1G20480, CIPK26, EDA12, MEE40, AT1G16100, AT1G68140, CBR, RPL24, AT4G33905, AT2G21690, AT4G37380, AT1G71900, AUR3, AT5G11960, RARE1, AMK2, ENODL16, AT1G74330, AT1G21770, AT1G08410, AT1G72120, LSF1,
AT2G43235, G6PD5, AT3G44430, AT2G03320, APPR6, AT5G65575, AT1G48550, AT5G65540, LACS6, LPA66, AT5G17000, EC1.5, AGP5, AT5G13780, AT5G51740, ASA1, CR4, AT3G08505, AT3G01920, AT1G25275, AT4G33355, AT3G53690, ACS12, AT1G19485, AO1,
AT2G14460, AT3G07215, TOP3A, AT3G01820, PKP-BETA1, AT2G19280, AT1G78915, LTPG1, PIN3, AT1G74630, APS4, AT1G30910, PEX22, AT2G03380, HMA3, DBP1, AT5G16420, AT1G55265, MED9, ADNT1, AT3G55780, RPSAb, AT3G26630, CKA3, ABCI21,
AT1G14810, LARP1b, AT3G63003, AT3G06470, AT4G14805, ATP-PRT2, AT3G49410, AT5G42770, AT5G14080, MTP11, ORC5, RAE1, AT2G47660, AT5G03700, AT4G30780, AGL26, SDG20, AT5G05550, GSL05, AT5G52070, TAF12, RBP47B, AT5G63520, ATSUV3, AT3G62120,
AT5G07980, AT5G40460, AT3G25577, LBD11, AT5G45490, AT3G59068, VIP3, AT2G41760, TLP11, AT3G21295, AT2G30020, AT1G06720, AT5G04520, AT5G26180, CBL, AT2G46420, GIP1, PUX5, EYE, AAE18, AT1G20490, AT1G73875, AT1G27200, TIM23-1, AT2G15630,
AT1G28540, HMGB5, AT3G13700, TIC21, AT1G45160, AT5G23520, AT3G24070, AT5G08110, AE7, EMB2421, AT5G13760, AT2G36053, AT3G01313, AT5G01940, FDM3, AT5G61412, AT5G03100, NRPB2, AT3G09720, LPPgamma, PP2-B1, AT1G44770, AT2G38480, AT5G23535, AT1G23970,
AT1G75335, AT3G11450, DABB1, AT1G04945, AT5G20790, AT3G05250, AT2G27480, AT1G50380, AT5G22340, OTLD1, AT5G54860, AT2G14247, AT2G44255, AT1G79520, PFK2, AT3G03150, AT4G14820, PEP, AT1G73320, AT5G19570, AT5G40670, AT1G77460, AT1G77480, ABCA1, RPS15AD,
AT5G17660, XDH2, MAP1D, emb2737, ATARD2, AT5G60963, AT1G06630, AT1G49610, AT2G46230, AT2G22360, MED22B, AT1G48580, CYP71B21, MYBR1, AT1G11220, AT2G23070, AT3G13275, SIGC, MIR823, AT5G27390, AT1G08400, NDL3, AT3G09410, AT1G18540, AT1G02960,
emb2411, AT1G67300, EMB2752, AT1G34300, AT5G18040, PUM5, AT5G32450, AT1G16270, SRFR1, 2-Cys Prx B, AT5G55830, AT5G58370, AT4G15730, AT1G43860, AT3G49100, AT1G14060, AT1G05840, AT5G18661, AT4G29700, AT4G08580, AT1G69000, AT4G39150, RAD23A, PRORP2, NAC004,
ATGRIP, AT1G44780, GC5, AT1G56140, HEN2, AT2G44730, AT2G01480, AT2G35040, RAP2.7, HA2, PRT1, AT5G67200, NIR1, AT1G02750, AT1G01100, ACR11, AT4G30990, AT3G25660, AT1G43245, AT2G37585, AT2G40760, AT4G13070, AT3G16010, AT1G18680, AT5G58480,
AT2G39805, AT3G05570, SDHAF2, AT4G00893, LEJ1, BIOF, GAF1, AT1G23070, AT5G53850, MEI1, AT2G21630, AT1G77370, AT3G06480, AT3G57630, AT2G42450, FIO1, RABA1g, AT2G23390, AT3G48490, AT3G05858, DL1E, AT3G51580, AT1G53780, MAML-4, PGSIP6,
AT4G18580, AT4G02820, UBP17, AT1G48450, AT1G34010, AT1G74060, AT5G38990, SPX4, AT4G18230, CSLE1, AT3G61100, AT2G43370, NAP7, MTM1, AT1G06002, HCEF1, AT2G20250, NUDX1, AT3G11800, AT4G04925, AT1G55090, AT1G03650, AT2G19730, AT5G28262, AT5G19960,
NUDX25, FMO GS-OX5, AT2G16800, CIPK17, AT4G31360, CALS1, AT1G62422, AT3G26580, PUB22, AT5G59530, AT5G51110, AT1G22882, emb2742, HIT1, AT4G30150, MAP65-1, EXO84B, AT3G09750, PSAE-1, ETR1, AT1G72810, AT2G42920, AT5G55220, BAM7, GAT1_2.1,
ty2, DOT2, AT1G75210, AT5G65400, AT4G36808, AT2G21290, AT1G51380, AT1G16210, AT5G01712, AT1G15930, AT3G62360, AT2G01710, AT3G11250, AT3G03020, AT1G02190, AT3G52960, PP2-A7, AT1G15045, AT5G07135, AT2G24990, AT2G21700, SAUL1, RBL2, SETH5, AT3G24190,
AT5G64710, AT4G14310, AT3G24860, AT2G42230, AT2G27505, AT4G27852, AT1G55630, SUS3, AT3G60980, AT1G12244, RAD23C, PEX19-2, BGLU46, AT1G16570, AT4G12005, AT5G04885, AT5G02450, HDA9, AT1G32530, AT2G33760, AT5G26731, AT3G48240, EMB3143, AT2G44195, AT5G19900,
TOC75-III, AT5G38520, AT3G29310, AT4G25386, AT5G35100, RLP50, AT4G27100, ELF4, AT5G02220, BIO2, AT5G19930, AT1G14990, PSAO, AT4G17360, ERO2, AT3G09730, BIO1, MDHAR, AT2G18410, AT4G09012, FRO3, PSAH2, AT5G05965, AT5G63370, RHC2A,
AT3G54000, ARR6, BLOS2, AT2G35050, AT5G53070, AT3G02010, AT1G53330, AT5G42950, AT1G27400, BRX, AT5G59070, AT3G48460, RIN1, AT4G34910, ACC1, AT3G57440, RIPK, AT2G42650, AT3G50370, AT4G02940, AT3G45820, OFP12, AT1G60525, SETH3, AT1G54680,
AT5G12190, AT3G29330, AT3G18295, RWA4, AT1G27090, AT3G19630, AT1G73550, PUB23, AT3G52860, AT5G44090, CIPK7, AT4G24610, AT1G23465, AT5G40500, EXO70D3, Cand6, DI21, OCT3, EX2, AT2G25800, AT4G39580, REV3, AT3G24200, AT1G08592, AT3G15351,
AT5G44300, AT2G22530, AT4G38520, RAP2.9, AT5G58410, AT1G69300, AT1G51580, RABC2A, AT1G44960, AT4G32960, AT1G06200, RHA1B, AT3G51980, AT4G18460, CAND1, AT4G14145, AT5G49138, AT3G44010, AT4G22760, APC7, ISPF, AT1G02816, AT1G20065, AT2G37310, FRI,
AT5G14030, ATRAD17, AT2G44860, AT4G12010, AT1G11630, KMS2, ORTHL, AT2G28920, AT1G07830, RPI2, MIR414, AT5G59020, AT2G20060, BEH4, APG10, AT5G49040, MIR848, AT3G42150, RH1, AT1G66900, AT3G50350, TBL30, AT3G13277, AT4G33060, AT3G50790,
PD1, AT5G19025, AT3G56120, AT3G09690, PRHA, GFA2, AT1G55820, AT3G61260, MIR472, EIP9, AT4G14920, AT2G42720, THM1, RAN-1, SMO1-2, AT1G57850, AT2G23118, AT1G06515, MEE12, AT1G08845, SK2, LCV1, AT3G13440, PUB49, AT5G09445,
ADR1-L1, PGSIP2, AT4G39600, IRX14, AT5G19300, AT5G55855, AT5G20740, MYB122, AT1G14310, WRKY19, KCS4, AT2G40095, AT1G20290, AT1G11230, AT1G77420, AT3G04854, AT4G23820, AT4G25719, IAA2, SPHK2, BZIP61, AT1G56220, AT5G11650, AT5G48040, FLD,
UREF, emb1688, AT3G26147, AT2G05760, AT5G41650, PAP2, ENODL7, AT3G09580, AT4G13710, PQL3, AT1G69350, DRM2, MEF19, AT1G78840, SHOT1, AT1G70220, AT4G27870, BETA-OHASE 1, SOX, AT3G61825, LCL1, AT5G23130, ABCG32, AT4G20030, MEKK1,
AT5G17360, GLCAK, AT3G47630, SWC2, MAP18, HEN4, AT2G21860, BAS1, AT5G11760, AT2G29679, AT2G19270, WTF9, AT1G51370, AT1G73710, cpHsc70-2, AT4G11355, AT4G25710, AT2G34970, AT3G12502, CLPX, AT1G49170, FTRA2, AT1G33350, AT2G43930, AT2G19630
